L-lysine biosynthesis via DAP pathway in Solanum lycopersicum

Class: Amino-acid biosynthesis. Proteins placed by automatic annotation (unreviewed entries).

Sub-pathway: (S)-tetrahydrodipicolinate from L-aspartate
Step 1 of 4: aspartate kinase (EC 2.7.2.4). Genes: LOC101258399 (A0A3Q7E763)
  L-aspartate + ATP = 4-phospho-L-aspartate + ADP [RHEA:23776]
Step 1 of 4: aspartate kinase (EC 2.7.2.4); homoserine dehydrogenase (EC 1.1.1.3). Genes: LOC101258465 (A0A3Q7GYE7), LOC101264587 (A0A3Q7JLU5)
  L-aspartate + ATP = 4-phospho-L-aspartate + ADP [RHEA:23776]
  L-homoserine + NADP(+) = L-aspartate 4-semialdehyde + NADPH + H(+) [RHEA:15761]
Step 2 of 4: aspartate-semialdehyde dehydrogenase (EC 1.2.1.11). Genes: LOC101258686 (A0A3Q7EQJ0)
  L-aspartate 4-semialdehyde + phosphate + NADP(+) = 4-phospho-L-aspartate + NADPH + H(+) [RHEA:24284]
Step 3 of 4: 4-hydroxy-tetrahydrodipicolinate synthase (EC 4.3.3.7). Genes: LOC101250089 (A0A3Q7FJL9), Solyc10g083110.2 (A0A3Q7IMG0)
  L-aspartate 4-semialdehyde + pyruvate = (2S,4S)-4-hydroxy-2,3,4,5-tetrahydrodipicolinate + H2O + H(+) [RHEA:34171]

Sub-pathway: DL-2,6-diaminopimelate from LL-2,6-diaminopimelate
Step 1 of 1: diaminopimelate epimerase (EC 5.1.1.7). Genes: Solyc09g005700.3 (A0A3Q7HXP3)
  (2S,6S)-2,6-diaminopimelate = meso-2,6-diaminopimelate [RHEA:15393]
